Organism: Calidifontibacter indicus. Proteins placed by automatic annotation (unreviewed entries).

Sub-pathway: GMP from XMP (L-Gln route)
Step 1 of 1: GMP synthase (glutamine-hydrolyzing) (EC 6.3.5.2). Genes: guaA (DFJ65_1338, A0A3D9UWG2)
  XMP + L-glutamine + ATP + H2O = GMP + L-glutamate + AMP + diphosphate + 2 H(+) [RHEA:11680]

Pathway: GMP biosynthesis (purine metabolism) in Calidifontibacter indicus.
